ABA biosynthesis and mediated signaling

Organism: Humulus lupulus var. lupulus
Source: Plant Reactome R-HLP-3899368

Inferred computationally, by protein orthology, from the curated rice pathway; names of forms and residue numbers follow that pathway's proteins.

Parent pathway: Hormone signaling, transport, and metabolism
Child pathways:
- Abscisic acid biosynthesis
- Abscisic acid (ABA) mediated signaling

Members (sub-pathways included) (33): HUMLU_pri_000023F.g67.t1, HUMLU_pri_000041F.g26.t1, HUMLU_pri_000195F.g47.t3, HUMLU_pri_000203F.g72.t1, HUMLU_pri_000270F.g6.t1, HUMLU_pri_000412F.g4.t1, HUMLU_pri_000568F.g51.t2, HUMLU_pri_000739F.g30.t1, HUMLU_pri_000897F.g29.t1, HUMLU_pri_000923F.g23.t1, HUMLU_pri_000997F.g2.t1, HUMLU_pri_001476F.g24.t1, HUMLU_pri_001664F.g19.t1, HUMLU_pri_002349F.g8.t1, HUMLU_pri_002382F.g62.t1, HUMLU_pri_002382F.g64.t1, HUMLU_pri_002382F.g69.t5, HUMLU_pri_002384F.g7.t2, HUMLU_pri_002685F.g10.t1, HUMLU_pri_002831F.g27.t1, HUMLU_pri_003113F.g15.t1, HUMLU_pri_003158F.g3.t4, HUMLU_pri_003328F.g2.t1, HUMLU_pri_003773F.g14.t2, HUMLU_pri_004516F.g19.t2, HUMLU_pri_004921F.g13.t1, HUMLU_pri_005364F.g11.t1, HUMLU_pri_005772F.g14.t1, HUMLU_pri_006274F.g8.t1, HUMLU_pri_006663F.g14.t1, HUMLU_pri_006817F.g9.t1, HUMLU_pri_007194F.g5.t2, HUMLU_pri_007347F.g9.t1